MapMan bin: Cell wall organisation > cutin and suberin > export > wax lipid exporter (CER5)
Species: Solanum tuberosum
Database: MapMan bin assignment (PLAZA 5.0)
Identifier: 21.9.4.2
Parent bin: Cell wall organisation > cutin and suberin > export

Genes assigned to this bin (1):
- LOC102592097 (ABC transporter G family member 15-like)
